Organism: Marchantia polymorpha
Source: MapMan bin assignment (PLAZA 5.0)

Methylcrotonoyl-CoA carboxylase heterodimer (2):
Mapoly0009s0150, Mapoly0187s0016

Hydroxymethylglutaryl-CoA lyase (1):
Mapoly0141s0013

Methylglutaconyl-CoA hydratase (1):
Mapoly0034s0004

MapMan bin: Amino acid metabolism > degradation > branched-chain amino acid > leucine
Identifier: 4.2.7.5
Parent bin: Amino acid metabolism > degradation > branched-chain amino acid
Child terms with annotated genes: Amino acid metabolism > degradation > branched-chain amino acid > leucine > methylcrotonoyl-CoA carboxylase heterodimer (2); Amino acid metabolism > degradation > branched-chain amino acid > leucine > hydroxymethylglutaryl-CoA lyase (1); Amino acid metabolism > degradation > branched-chain amino acid > leucine > methylglutaconyl-CoA hydratase (1)
